RNA processing > RNA 3'-end processing > snRNA maturation > DSP snRNA processing complex > component DSP3/SIEL
Saccharum spontaneum, MapMan bin assignment (PLAZA 5.0)

Identifier: 16.3.2.1.3
Parent bin: RNA processing > RNA 3'-end processing > snRNA maturation > DSP snRNA processing complex

Genes assigned to this bin (2):
- Sspon.01G0039040-1B
- Sspon.01G0039040-1T
